Non-phosphorylated Entner-Doudoroff pathway in Pyrolobus fumarii 1A

Genome GCF_000223395.1 (Crenarchaeota); 2 of 11 orthologous groups present.

- Gdh, Glucose 1-dehydrogenase (COG1063; EC 1.1.1.47): PYRFU_RS05385 (WP_014026626.1, 330 aa), PYRFU_RS09980 (WP_244403907.1, 334 aa)
  (1) D-glucose + NADP(+) = D-glucono-1,5-lactone + NADPH + H(+). (2) D-glucose + NAD(+) = D-glucono-1,5-lactone + NADH + H(+)
- Gad, Gluconate dehydratase (COG4948; EC 4.2.1.39): PYRFU_RS09085 (WP_014027382.1, 360 aa)
  D-gluconate = 2-dehydro-3-deoxy-D-gluconate + H2O
Not found in this genome: Gld (COG2303), Gnl (COG3386), GntK (COG3265), GntF (COG1070), CutA (COG1529), CutB (COG1319), CutC (COG2080), GckA (COG2379), GarK (COG1929)
